Pathway: Integrated stress response (ISR) signaling pathway - Rhodococcus pyridinivorans SB3094
KEGG pathway rpy04156
Organism: Rhodococcus pyridinivorans SB3094 (Prokaryotes > Bacteria > Actinomycetota > Rhodococcus)
Genes are placed on KEGG's reference pathway by orthology. The organism may not use every step.
Class: Cellular Processes > Cell growth and death

Genes:
- Y013_09975: heat shock protein 90 [K04079]
- Y013_14095: heat shock protein 90 [K04079]
- Y013_06325: tRNA-Met [K14230]
- Y013_07285: tRNA-Met [K14230]
- Y013_09125: tRNA-Met [K14230]
- Y013_13370: tRNA-Met [K14230]
- dnaK (Y013_10790): molecular chaperone DnaK [K04043]
- dnaK (Y013_14910): molecular chaperone DnaK [K04043]
- groEL (Y013_08275): molecular chaperone GroEL [K04077; EC 5.6.1.7]
- groEL (Y013_09960): molecular chaperone GroEL [K04077; EC 5.6.1.7]
- groEL (Y013_14080): molecular chaperone GroEL [K04077; EC 5.6.1.7]
